Cytoskeleton organisation > microfilament network > actin polymerisation > SCAR/WAVE ARP2/3-activating complex > component ABIL
Cardamine hirsuta, MapMan bin assignment (PLAZA 5.0)

Identifier: 20.2.2.2.5
Parent bin: Cytoskeleton organisation > microfilament network > actin polymerisation > SCAR/WAVE ARP2/3-activating complex

Genes assigned to this bin (3):
- CARHR141510
- CARHR189190
- CARHR212530
